Organism: Eucalyptus grandis

Inferred computationally, by protein orthology, from the curated rice pathway; names of forms and residue numbers follow that pathway's proteins.

Steps:

Step 1. 2-hydroxyformononetin+NADPH->(-)-vestitone+NADP+
2-hydroxyformononetin + NADPH + H+ => (-)-vestitone + NADP+
Compartment: cytosol
Catalyst: Homologues of isoflavone reductase homolog IRL (LOC_OS01G01650.1), 2'-hydroxyisoflavone reductase activity (EC 1.3.1.45)
Where:
  Homologues of isoflavone reductase homolog IRL (LOC_OS01G01650.1) = any of LOC104443605, LOC104452697, LOC104425538, LOC104443614, LOC104429452, LOC104443610, LOC104448770, LOC104445949, LOC104425523, LOC104419723, LOC104430711, LOC104443611, LOC104454718, LOC104419724, EUGRSUZ_B01253, LOC104443607, EUGRSUZ_B012462, EUGRSUZ_I02420, LOC104443606, LOC104444281, LOC104428809, EUGRSUZ_G01489, LOC104443612, LOC104444283, LOC104444282, EUGRSUZ_L01334, LOC104443316, LOC104431058

Participating genes (28): EUGRSUZ_B012462, EUGRSUZ_B01253, EUGRSUZ_G01489, EUGRSUZ_I02420, EUGRSUZ_L01334, LOC104419723, LOC104419724, LOC104425523, LOC104425538, LOC104428809, LOC104429452, LOC104430711, LOC104431058, LOC104443316, LOC104443605, LOC104443606, LOC104443607, LOC104443610, LOC104443611, LOC104443612, LOC104443614, LOC104444281, LOC104444282, LOC104444283, LOC104445949, LOC104448770, LOC104452697, LOC104454718

These steps make up the pathway: Medicarpin biosynthesis
Plant Reactome R-EGR-1119453; GO: flavonoid phytoalexin biosynthetic process (GO:0009716)

Parent pathway: Secondary metabolism